# Sulfur relay system - Oceanotoga sp. DSM 15011
KEGG pathway ocs04122
Organism: Oceanotoga sp. DSM 15011 (Prokaryotes > Bacteria > Thermotogota > Oceanotoga)
Projected from a reference pathway through KEGG orthologs, so not all of it need apply to this organism.
Only part of this genome's gene assignments is listed here.
Class: Genetic Information Processing > Folding, sorting and degradation

## Genes
mnmA (OF820_13070): tRNA 2-thiouridine(34) synthase MnmA [K00566; EC 2.8.1.13]
OF820_05310: cysteine desulfurase [K04487; EC 2.8.1.7]
OF820_11740: SufS family cysteine desulfurase [K04487; EC 2.8.1.7]
